# Carotenoid biosynthesis - Persicobacter psychrovividus
KEGG pathway ppsv00906
Organism: Persicobacter psychrovividus (Prokaryotes > Bacteria > Bacteroidota > Persicobacter)
The steps and any description are KEGG's general ones. This genome's genes are matched to them by orthology.
Class: Metabolism > Metabolism of terpenoids and polyketides

Zeaxanthin biosynthesis, lycopene => beta-carotene => zeaxanthin (module M01045, complete in this genome):
(1) Lycopene <=> gamma-Carotene (R05341, EC 5.5.1.19). Catalysed by lycopene beta-cyclase: PEPS_27950.
(2) gamma-Carotene <=> beta-Carotene (R03824, EC 5.5.1.19). Catalysed by lycopene beta-cyclase: PEPS_27950.
(3) beta-Carotene => beta-Cryptoxanthin. beta-Carotene + 2 Reduced ferredoxin + H+ + Oxygen <=> beta-Cryptoxanthin + 2 Oxidized ferredoxin + H2O (R07558, EC 1.14.15.24). Catalysed by beta-carotene 3-hydroxylase: crtZ (PEPS_24420).
(4) beta-Cryptoxanthin => Zeaxanthin. beta-Cryptoxanthin + 2 Reduced ferredoxin + H+ + Oxygen <=> Zeaxanthin + 2 Oxidized ferredoxin + H2O (R07559, EC 1.14.15.24). Catalysed by beta-carotene 3-hydroxylase: crtZ.

Lutein biosynthesis, plants, lycopene => lutein (module M01040, partly present):
(1) Lycopene => delta-Carotene. Reaction R06963. No gene is listed for this step.
(2) delta-Carotene <=> alpha-Carotene (R06962, EC 5.5.1.19). Catalysed by lycopene beta-cyclase: PEPS_27950.
(3) alpha-Carotene => Zeinoxanthin. alpha-Carotene + 2 Reduced ferredoxin + H+ + Oxygen <=> Zeinoxanthin + 2 Oxidized ferredoxin + H2O (R07530, EC 1.14.15.24). Catalysed by beta-carotene 3-hydroxylase: crtZ.
(4) Zeinoxanthin => Lutein. Reaction R07531. No gene is listed for this step.

Further reactions:
- 15-cis-Phytoene => all-trans-Phytofluene. 15-cis-Phytoene + Acceptor <=> all-trans-Phytofluene + Reduced acceptor (R09692, EC 1.3.99.28, 1.3.99.29, 1.3.99.31). Catalysed by phytoene desaturase: crtI (PEPS_24390).
- all-trans-Phytofluene => all-trans-zeta-Carotene. all-trans-Phytofluene + Acceptor <=> all-trans-zeta-Carotene + Reduced acceptor (R04787, EC 1.3.99.28, 1.3.99.29, 1.3.99.31). Catalysed by phytoene desaturase: crtI.
- all-trans-zeta-Carotene => all-trans-Neurosporene. all-trans-zeta-Carotene + Reduced acceptor + Oxygen <=> all-trans-Neurosporene + 2 H2O + Acceptor (R04798, EC 1.3.99.26, 1.3.99.28, 1.3.99.31). Catalysed by phytoene desaturase: crtI.
- all-trans-Neurosporene => Lycopene. all-trans-Neurosporene + Reduced acceptor + Oxygen <=> Lycopene + Acceptor + 2 H2O (R04800, EC 1.3.99.26, 1.3.99.31). Catalysed by phytoene desaturase: crtI.
- 4,4'-Diaponeurosporen-4-al => 4,4'-Diaponeurosporenic acid. 4,4'-Diaponeurosporen-4-al + Reduced acceptor + Oxygen <=> 4,4'-Diaponeurosporenic acid + Acceptor + H2O (R09728, EC 1.2.99.-). Catalysed by 4,4'-diapolycopenoate synthase / 4,4'-diaponeurosporenal dehydrogenase: aldH (PEPS_04960); diapolycopene oxygenase: PEPS_03600.
- Canthaxanthin => Phoenicoxanthin. Canthaxanthin + 2 Reduced ferredoxin + H+ + Oxygen <=> Phoenicoxanthin + 2 Oxidized ferredoxin + H2O (R07568, EC 1.14.15.24). Catalysed by beta-carotene 3-hydroxylase: crtZ.
- Phoenicoxanthin => Astaxanthin. Phoenicoxanthin + 2 Reduced ferredoxin + H+ + Oxygen <=> Astaxanthin + 2 Oxidized ferredoxin + H2O (R07572, EC 1.14.15.24). Catalysed by beta-carotene 3-hydroxylase: crtZ.
- all-trans-Neurosporene <=> beta-Zeacarotene (R04801, EC 5.5.1.19). Catalysed by lycopene beta-cyclase: PEPS_27950.
- beta-Zeacarotene <=> 7,8-Dihydro-beta-carotene (R07856, EC 5.5.1.19). Catalysed by lycopene beta-cyclase: PEPS_27950.
- 4,4'-Diaponeurosporene => 4,4'-Diaponeurosporenic acid. 4,4'-Diaponeurosporene + 3 Reduced acceptor + 3 Oxygen <=> 4,4'-Diaponeurosporenic acid + 3 Acceptor + 4 H2O (R07654). Catalysed by diapolycopene oxygenase: PEPS_03600.
- 4,4'-Diapolycopene => 4,4'-Diapolycopenedial. 4,4'-Diapolycopene + 4 Reduced acceptor + 4 Oxygen <=> 4,4'-Diapolycopenedial + 4 Acceptor + 6 H2O (R09671, EC 1.14.99.44). Catalysed by diapolycopene oxygenase: PEPS_03600.
- 4,4'-Diapolycopenedial => 4,4'-Diapolycopene-4,4'-dioate. 4,4'-Diapolycopenedial + 2 H2O + 2 Acceptor <=> 4,4'-Diapolycopene-4,4'-dioate + 2 Reduced acceptor (R11914, EC 1.2.99.10). Catalysed by 4,4'-diapolycopenoate synthase / 4,4'-diaponeurosporenal dehydrogenase: aldH.
- alpha-Cryptoxanthin => Lutein. alpha-Cryptoxanthin + 2 Reduced ferredoxin + H+ + Oxygen <=> Lutein + 2 Oxidized ferredoxin + H2O (R07851, EC 1.14.15.24). Catalysed by beta-carotene 3-hydroxylase: crtZ.
- Echinenone => 3'-Hydroxyechinenone. Echinenone + 2 Reduced ferredoxin + H+ + Oxygen <=> 3'-Hydroxyechinenone + 2 Oxidized ferredoxin + H2O (R07561, EC 1.14.15.24). Catalysed by beta-carotene 3-hydroxylase: crtZ.
- 3'-Hydroxyechinenone => Adonixanthin. 3'-Hydroxyechinenone + 2 Reduced ferredoxin + H+ + Oxygen <=> Adonixanthin + 2 Oxidized ferredoxin + H2O (R07569, EC 1.14.15.24). Catalysed by beta-carotene 3-hydroxylase: crtZ.
- Echinenone => 3-Hydroxyechinenone. Echinenone + 2 Reduced ferredoxin + H+ + Oxygen <=> 3-Hydroxyechinenone + 2 Oxidized ferredoxin + H2O (R07562, EC 1.14.15.24). Catalysed by beta-carotene 3-hydroxylase: crtZ.
- 3-Hydroxyechinenone => Adonixanthin. 3-Hydroxyechinenone + 2 Reduced ferredoxin + H+ + Oxygen <=> Adonixanthin + 2 Oxidized ferredoxin + H2O (R07570, EC 1.14.15.24). Catalysed by beta-carotene 3-hydroxylase: crtZ.

Modules complete in this genome:
- Zeaxanthin biosynthesis, lycopene => beta-carotene => zeaxanthin (M01045)
